Organism: Mus musculus (translated from human by orthology)
Evidence: text mining, prediction, high-throughput screens or automatic expansion of pathway diagrams; not curated as such by hand

Text-mined or predicted regulation:
1. Cdk2 (Cyclin-dependent kinase 2) acts on [this gene product] [NetworKIN; PMID 17570479]
2. Csnk1e acts on [this gene product] [NetworKIN; PMID 17570479]
3. Gsk3b (Glycogen synthase kinase-3 beta) acts on [this gene product] [NetworKIN; PMID 17570479]
4. Mapk14 (Mitogen-activated protein kinase 14) acts on [this gene product] [NetworKIN; PMID 17570479]
5. Myc (Myc proto-oncogene protein) induces transcription of [this gene product] [ENCODE-proximal, TFactS, DoRothEA confidence D; PMID 11983916]
6. Transcription factors without a cited paper, each regulates transcription of [this gene product]: Cebpa, Egr1, Esr1, Ets1, Sox2, Tfap2c [PAZAR, DoRothEA confidence D]; Clock, Glyr1, Smad5, Snapc4, Srebf1, Tfdp1, Zhx1 [ReMap, DoRothEA confidence D]; Ctcf [ENCODE-distal, PAZAR, DoRothEA confidence D]; E2f4 [ARACNe-GTEx, PAZAR, DoRothEA confidence D]; Ep300, Max [ENCODE-proximal]; Foxa1, Foxa2, Hnf4a, Hnf4g, Jund, Rfx5, Rxra, Sp1, Srf, Usf1 [ENCODE-distal]; Mitf [HOCOMOCO, PAZAR, DoRothEA confidence C]
7. Phosphorylation at Thr81 by Cdk2 [KEA; PMID 17570479]; Gsk3b [KEA; PMID 17570479]; Mapk14 [KEA; PMID 17570479]

Target: Eif3b
Identifier: Q8JZQ9
Protein name: Eukaryotic translation initiation factor 3 subunit B